Reactions with no subsystem in Lactobacillus mulieris
Subsystem of 2508708.3 (emmamglass/ProbioticsAndWomensHealth), a genome-scale metabolic model of Lactobacillus mulieris. It holds 83 reactions and 56 genes.
Gene identifiers with a prefix, such as lje:BUE77_01030, appear to be sequence matches in KEGG and can belong to other species.

1. dTDPglucose 4-epimerase, EC 5.1.3.2
   dTDPglucose <-> dTDP-galactose  (cytosol)
   Genes: mtu:Rv0806c or lje:BUE77_01030 or lje:BUE77_03005

2. [enzyme]-S-sulfanylcysteine:tRNA-uridine sulfurtransferase(ATP-hydrolysing), EC 2.8.1.4
   tRNA uridine + C15812 + ATP <-> tRNA containing s2U + C15811 + PPi + AMP  (cytosol)
   Genes: lje:BUE77_05790

3. 6-Phospho-Beta-D-Glucosyl-(1->4)-D-Glucose 6-Phosphoglucohydrolase, EC 3.2.1.86
   cellobiose 6-phoshate + H2O <-> beta-D-Glucose + beta-D-Glucose 6-phosphate  (cytosol)
   Genes: lje:BUE77_07965 or lrm:LRC_19590 or lje:BUE77_00715

4. N-Acetylmuramoyl-Ala amidohydrolase, EC 3.5.1.28
   N-Acetylmuramoyl-Ala + H2O <-> N-Acetyl-D-muramoate + L-Alanine  (cytosol)
   Genes: roc:HF520_02550 or bxi:BK049_02220 or ssr:SALIVB_1124 or baco:OXB_0356 or stc:str2006

5. Protein biosynthesis
   0.5 L-Alanine + 0.25 L-Arginine + 0.5 L-Asparagine + 0.5 L-Aspartate + 0.05 L-Cysteine + 0.25 L-Glutamine + 0.5 L-Glutamate + 0.5 Glycine + 0.05 L-Histidine + 0.5 L-Isoleucine + 0.5 L-Leucine + 0.5 L-Lysine + 0.25 L-Methionine + 0.5 L-Phenylalanine + 0.25 L-Proline + 0.5 L-Serine + 0.5 L-Threonine + 0.05 L-Tryptophan + 0.25 L-Tyrosine + 0.5 L-Valine + H2O + 20 ATP -> Protein biosynthesis + 20 ADP + 20 Phosphate  (cytosol)

6. Biomass Reaction
   0.4 Protein biosynthesis + 0.15 RNA transcription + 0.05 DNA replication + 0.05 Lipid + 0.2 Cell Wall polymer + 0.2 Cofactor Pool + 20 H2O + 20 ATP -> Biomass + 20 ADP + 20 Phosphate  (cytosol)

7. Acylphosphatase, EC 3.6.1.7
   H2O + 1,3-Bisphospho-D-glycerate -> Phosphate + H+ + 3-Phosphoglycerate  (cytosol)
   Genes: lje:BUE77_06330

8. CTP:tRNA cytidylyltransferase, EC 2.7.7.72
   tRNA with a 3' cytidine + CTP <-> tRNA with a 3' CC + PPi + H+  (cytosol)
   Genes: lje:BUE77_04555 or lai:LAC30SC_04890

9. ATP:tRNA adenylyltransferase, EC 2.7.7.72
   tRNA with a 3' CC + ATP <-> tRNA with a 3' CCA end + PPi + H+  (cytosol)
   Genes: lje:BUE77_04555 or lai:LAC30SC_04890

10. Atp:L-Selenomethione S-Adenosyltransferase, EC 2.5.1.6
   Selenomethionine + H2O + ATP <-> Se-Adenosylselenomethionine + Phosphate + PPi + H+  (cytosol)
   Genes: lje:BUE77_02530

11. Glucose 6-Phosphate Dehydrogenase (G6P-A), EC 1.1.1.49
   6-O-phosphonato-alpha-D-glucopyranose + NADP <-> NADPH + H+ + 6-phospho-D-glucono-1-5-lactone  (cytosol)
   Genes: lje:BUE77_07035

12. ATP:adenylylsulfate 3'-phosphotransferase, EC 2.7.1.25
   Adenylylselenate + ATP <-> 3'-Phosphoadenylylselenate + ADP + H+  (cytosol)
   Genes: rpe:RPE_1761 or fer:FNB15_04195 or rpc:RPC_4017 or bju:BJ6T_83700 or mrm:A7982_04648 or aar:Acear_2132

13. Cyanoglycoside glucohydrolase, EC 3.2.1.21
   Cyanoglycoside + H2O <-> Cyanohydrin + D-Glucose  (cytosol)
   Genes: noa:BKM31_32915 or now:GBF35_11770

14. 3'(2'),5'-BISPHOSPHATE-NUCLEOTIDASE-RXN, EC 3.1.3.7
   Adenosine 3-5-bisphosphate + H2O -> Phosphate + AMP  (cytosol)
   Genes: aae:aq_1630 or tmar:MARIT_2198 or dal:Dalk_2742 or lje:BUE77_07025

15. ATP:N-acetyl-D-glucosamine 1-phosphotransferase, EC 2.7.1.162
   ATP + N-Acetyl-beta-D-glucosamine <-> 2-acetamido-2-deoxy-1-O-phosphonato-alpha-D-glucopyranose + ADP + H+  (cytosol)
   Genes: mro:MROS_1678

16. Citrate Oxaloacetate-Lyase (Forming Acetate From The Pro-S Carboxymethyl Group Of Citrate), EC 4.1.3.6
   Citrate <-> Oxaloacetate + Acetate  (cytosol)
   Genes: lje:BUE77_04230 or lje:BUE77_04220 or lje:BUE77_04225

17. Acetate:citrate-(pro-3S)-lyase(thiol-form) ligase (AMP-forming), EC 6.2.1.22
   Citrate (pro-3S)-lyase (thiol form) + ATP + Acetate <-> Citrate (pro-3S)-lyase (acetyl form) + PPi + AMP + H+  (cytosol)
   Genes: lje:BUE77_04215

18. Melibiose Galactohydrolase (Glc-A)
   H2O + Melibiose <-> Galactose + ALPHA-D-GLUCOSE  (cytosol)
   Genes: bpip:BPP43_01660 or lrt:LRI_1059

19. GDP-mannose:D-Glc-beta-(1->4)-Glc-alpha-1-diphospho-ditrans,octacis-undecaprenol 3-alpha-mannosyltransferase, EC 2.4.1.252
   D-Glc-beta-(1->4)-Glc-alpha-1-diphospho-ditrans,octacis-undecaprenol + GDP-mannose <-> D-Man-alpha-(1->3)-D-Glc-beta-(1->4)-D-Glc-alpha-1-diphospho-ditrans,octacis-undecaprenol + GDP  (cytosol)
   Genes: hmc:HYPMC_1765

20. UDP-glucose:ditrans,octacis-undecaprenyl-phosphate glucose phosphotransferase, EC 2.7.8.31
   (2Z,6Z,10Z,14Z,18Z,22Z,26Z,30Z,34E,38E)-3,7,11,15,19,23,27,31,35,39,43-undecamethyltetratetraconta-2,6,10,14,18,22,26,30,34,38,42-undecaen-1-yl phosphate + UDP-glucose <-> alpha-D-Glucopyranosyl-diphospho-ditrans,octacis-undecaprenol + UMP  (cytosol)
   Genes: hmu:Hmuk_1450

21. rxn03282, EC 1.1.1.1
   5beta-Cholestane-3alpha,7alpha,26-triol + NAD <-> 3alpha,7alpha-Dihydroxy-5beta-cholestan-26-al + NADH + H+  (cytosol)
   Genes: spei:EHW89_08225

22. Fructokinase, EC 2.7.1.1, 2.7.1.4
   ATP + D-Fructose <-> ADP + H+ + D-fructose-6-phosphate  (cytosol)
   Genes: lje:BUE77_07900

23. Pled, EC 2.7.7.65
   2 GTP <-> cdiGMP + 2 PPi + 2 H+  (cytosol)
   Genes: wsu:WS0344 or apai:APAC_0499 or pleo:OHA_1_00566 or kst:KSMBR1_1896

24. Reduced-Riboflavin:Nad+ Oxidoreductase, EC 1.5.1.30, 1.5.1.41
   Riboflavin + NADH + 2 H+ <-> Reduced riboflavin + NAD  (cytosol)
   Genes: lje:BUE77_07800 or lje:BUE77_07795

25. Fadh2:Nad+ Oxidoreductase, EC 1.5.1.37
   FAD + NADH + H+ <-> FADH2 + NAD  (cytosol)
   Genes: lje:BUE77_07800 or lje:BUE77_07795

26. O-Succinylhomoserine (Thiol)-Lyase, EC 2.5.1.48
   L-Cysteine + O-Succinyl-L-homoserine -> Cystathionine + Succinate + H+  (cytosol)
   Genes: vim:GWK91_09485

27. protoporphyrinogen oxidase (anaerobic), EC 1.3.3.4
   3 Fumarate + ProtoporphyrinogenIX <-> 3 Succinate + Protoporphyrin  (cytosol)

28. protoporphyrinogen oxidase anaerobic
   ProtoporphyrinogenIX <-> 6 H+ + Protoporphyrin  (cytosol)

29. Protoporphyrinogen oxidase, EC 1.3.3.4
   3 O2 + 6 H+ + ProtoporphyrinogenIX <-> 6 H2O + Protoporphyrin  (cytosol)

30. Monocarboxylic acid amide amidohydrolase, EC 3.5.1.4
   Monocarboxylic acid amide + H2O <-> NH3 + Carboxylic acid  (cytosol)
   Genes: vei:Veis_0353 or lagg:B0E33_10030

31. precorrin-6Y C5,15-methyltransferase (decarboxylating), EC 2.1.1.132
   Cobalt-precorrin 6B + 2 S-Adenosyl-L-methionine <-> Cobalt-precorrin 8 + CO2 + 2 S-Adenosyl-homocysteine + H+  (cytosol)
   Genes: mif:Metin_0155

32. Os03g0599800 protein, EC 5.4.99.30
   UDP-L-arabinofuranose <-> UDP-L-arabinose  (cytosol)
   Genes: lje:BUE77_05435

33. Udp-Glucose:1,2-Diacyl-3-O-(Alpha-D-Glucopyranosyl)-Sn-Glycerol (1->2) Glucosyltransferase, EC 2.4.1.208
   1,2-Diacyl-3-O-(alpha-D-glucopyranosyl)-sn-glycerol + UDP-glucose <-> Glcalpha1->2Glcalpha1->3acyl2Gro + UDP  (cytosol)
   Genes: mla:Mlab_0967

34. NADH:(quinone-acceptor) oxidoreductase, EC 1.6.5.2
   Vitamin K + NADH + H+ <-> Reduced Vitamin K + NAD  (cytosol)
   Genes: lru:HMPREF0538_21108

35. 2-dehydro-L-idonate:NADP+ 5-oxidoreductase, EC 1.1.1.274
   2-Dehydro-D-galactonate + NADP <-> 2,5-diketo-D-gluconate + NADPH + H+  (cytosol)
   Genes: sve:SVEN_0179

36. diacylglycerol kinase (n-C16:0), EC 2.7.1.107
   1,2-Diacyl-sn-glycerol dihexadecanoyl + ATP <-> 1,2-dihexadecanoyl-sn-glycerol 3-phosphate + ADP  (cytosol)

37. CDP-Diacylglycerol pyrophostatase (n-C16:0), EC 3.6.1.26
   CDP-1,2-dihexadecanoylglycerol + H2O <-> CMP + H+ + 1,2-dihexadecanoyl-sn-glycerol 3-phosphate  (cytosol)

38. Phospholipase A1 (phosphatidate, n-C16:0) (periplasm), EC 3.1.1.32
   H2O + 1,2-dihexadecanoyl-sn-glycerol 3-phosphate <-> H+ + Palmitate + 2-hexadecanoyl-sn-glycerol 3-phosphate  (cytosol)

39. Lysophospholipase L2 (2-acylglycerophosphotidate, n-C16:0), EC 3.1.1.5
   2-hexadecanoyl-sn-glycerol 3-phosphate + H2O <-> 2 H+ + Glycerol-3-phosphate + Palmitate  (cytosol)

40. Phosphatidylglycerol synthase (n-C16:0), EC 2.7.8.5
   Glycerol-3-phosphate + CDP-1,2-dihexadecanoylglycerol <-> CMP + Phosphatidylglycerophosphate dihexadecanoyl  (cytosol)

41. Lipid composition
   0.005 Phosphatidylglycerophosphate ditetradecanoyl + 0.005 Phosphatidylglycerophosphate dihexadecanoyl + 0.005 Phosphatidylglycerol dioctadecanoyl + 0.005 Diglucosyl-1,2 dipalmitoylglycerol + 0.005 Diglucosyl-1,2 dimyristoylglycerol + 0.005 Monoglucosyl-1,2 dipalmitoylglycerol + 0.005 Monoglucosyl-1,2 dimyristoylglycerol -> Lipid  (cytosol)

42. Lysophospholipase L2 (2-acylglycerophosphotidate, n-C18:0), EC 3.1.1.5
   H2O + 2-octadecanoyl-sn-glycerol 3-phosphate <-> 2 H+ + Glycerol-3-phosphate + ocdca  (cytosol)

43. Phosphatidylglycerol synthase (n-C14:0), EC 2.7.8.5
   Glycerol-3-phosphate + CDP-1,2-ditetradecanoylglycerol <-> CMP + Phosphatidylglycerophosphate ditetradecanoyl  (cytosol)

44. Lysophospholipase L2 (2-acylglycerophosphotidate, n-C14:0), EC 3.1.1.5
   H2O + 2-tetradecanoyl-sn-glycerol 3-phosphate <-> 2 H+ + Glycerol-3-phosphate + Myristic acid  (cytosol)

45. Phospholipase A1 (phosphatidate, n-C14:0) (periplasm), EC 3.1.1.32
   H2O + 1,2-ditetradecanoyl-sn-glycerol 3-phosphate <-> 2-tetradecanoyl-sn-glycerol 3-phosphate + H+ + Myristic acid  (cytosol)

46. Phospholipase A1 (phosphatidate, n-C18:0) (periplasm), EC 3.1.1.32
   1,2-dioctadecanoyl-sn-glycerol 3-phosphate + H2O <-> ocdca + 2-octadecanoyl-sn-glycerol 3-phosphate + H+  (cytosol)

47. L-homocysteine hydrogen-sulfide-lyase, EC 4.4.1.2
   Homocysteine <-> 2-Aminobut-2-enoate + H+ + H2S  (cytosol)

48. Hydrogen Sulfide Nadp Oxidoreductase
   3 H2O + NADP + H2S <-> Sulfite + NADPH + 5 H+  (cytosol)
   Genes: rpc:RPC_0660 or ptx:ABW99_03565

49. Amp,Sulfite:Thioredoxin-Disulfide Oxidoreductase(Adenosine-5'-Phosphosulfate-Forming), EC 1.8.4.10
   APS + trdrd <-> AMP + H+ + Sulfite + trdox  (cytosol)

50. Sodium Pump, EC 3.6.3.9, 7.2.2.l
   H2O [extracellular] + ATP [cytosol] + 2 K+ [extracellular] + 3 Na+ [extracellular] <-> 2 K+ [cytosol] + 3 Na+ [cytosol] + ADP [cytosol] + Phosphate [cytosol] + H+ [cytosol]

51. Peptidoglycan synthesis
   Undecaprenyl-diphospho-N-acetylmuramoyl-(N-acetylglucosamine)-L-alanyl-gamma-D-glutamyl-L-lysyl-D-alanyl-D-alanine + Undecaprenyl-diphospho-N-acetylmuramoyl--N-acetylglucosamine-L-ala-D-glu-meso-2-6-diaminopimeloyl-D-ala-D-ala + 4 ATP + H2O -> generic peptidoglycan (mass) + Bactoprenyl diphosphate + 0.5 D-Alanine + 4 ADP + 4 Phosphate  (cytosol)

52. Gram positive cell wall biosynthesis
   0.05 Teichoic acid + 1.5 generic peptidoglycan (mass) -> Cell Wall polymer  (cytosol)

53. adenylate kinase (Inorganic triphosphate)
   AMP + H+ + Triphosphate <-> ADP + PPi  (cytosol)

54. CDP-Diacylglycerol pyrophostatase (n-C14:0), EC 3.6.1.26
   CDP-1,2-ditetradecanoylglycerol + H2O <-> 1,2-ditetradecanoyl-sn-glycerol 3-phosphate + CMP + H+  (cytosol)

55. diacylglycerol kinase (n-C14:0), EC 2.7.1.107
   1,2-Diacyl-sn-glycerol ditetradecanoyl + ATP <-> ADP + 1,2-ditetradecanoyl-sn-glycerol 3-phosphate  (cytosol)

56. palmitoyl-UDP-glucosyltransferase (monoglucosyl)
   UDP-glucose + 1,2-Diacyl-sn-glycerol dihexadecanoyl <-> UDP + Monoglucosyl-1,2 dipalmitoylglycerol  (cytosol)

57. palmitoyl-UDP-glucosyltransferase (diglucosyl)
   UDP-glucose + Monoglucosyl-1,2 dipalmitoylglycerol <-> UDP + Diglucosyl-1,2 dipalmitoylglycerol  (cytosol)

58. RNA transcription
   0.5 CTP + 0.5 UTP + 2 ATP + 0.5 GTP + H2O -> RNA transcription + 2 ADP + 2 Phosphate + PPi  (cytosol)

59. rxn40643_c, EC 1.14.14.47
   3 Reduced-flavodoxins + 4 O2 + 2 L-Arginine + 4 H+ <-> 3 Oxidized-flavodoxins + 4 H2O + 2 Citrulline + 2 NO  (cytosol)

60. carbon monoxide dehydrogenase / acetyl-CoA synthase 2
   2 ferredoxin (oxidized) 2[4Fe-4S] + H2O + CO <-> 2 ferredoxin (reduced) 2[4Fe-4S] + CO2 + 3 H+  (cytosol)

61. indolepyruvate ferredoxin oxidoreductase (phenylpyvurate)
   CoA + Phenylpyruvate + 2 ferredoxin (oxidized) 2[4Fe-4S] <-> CO2 + H+ + Phenylacetyl-CoA + 2 ferredoxin (reduced) 2[4Fe-4S]  (cytosol)

62. Phenylacetyl-CoA oxygenase/reductase
   O2 + Phenylacetyl-CoA + H2 <-> 1,2-Dihydroxy-1,2-dihydrophenylacetyl-CoA  (cytosol)

63. 1,2-Dihydroxy-1,2-dihydrophenylacetyl-CoA Hydratase/Isomerase/Ketothiolase complex
   1,2-Dihydroxy-1,2-dihydrophenylacetyl-CoA + 2 H2O + CoA <-> Acetyl-CoA + H+ + (3S)-3-Hydroxyadipyl-CoA + H2  (cytosol)

64. Fatty acid oxidation (tetradecanoate)
   6 NADH + PPi + AMP + 7 Acetyl-CoA + 7 H+ + 6 FADH2 -> Myristic acid + 6 H2O + ATP + 6 NAD + 7 CoA + 6 FAD  (cytosol)

65. Cofactor Pool
   0.005 Mn2+ + 0.005 BIOT + 0.005 PAN + 0.005 Pyridoxol + 0.005 Folate + 0.005 Nicotinamide + 0.005 ABEE + 0.005 Riboflavin + 0.005 Thiamin + 0.005 Co2+ + 0.005 Mg + 0.005 Na+ + 0.005 Ca2+ + 0.005 Fe2+ + 0.005 K+ + 0.005 Cl- + 0.005 Acetyl-CoA + 0.0005 CoA + 0.0005 FAD + 0.005 NAD + 0.005 NADH + 0.005 NADP + 0.005 NADPH + 0.005 ATP + 0.005 ADP + 0.5 Phosphate + 0.005 PPi + 0.005 GTP + 0.005 GDP -> Cofactor Pool  (cytosol)

66. Fatty acid oxidation (octadecanoate)
   8 NADH + PPi + AMP + 9 Acetyl-CoA + 9 H+ + 8 FADH2 -> 8 H2O + ATP + 8 NAD + 9 CoA + 8 FAD + ocdca  (cytosol)

67. Fatty acid oxidation (n-C16:0)
   7 NADH + PPi + AMP + 8 Acetyl-CoA + 8 H+ + 7 FADH2 -> 7 H2O + ATP + 7 NAD + 8 CoA + 7 FAD + Palmitate  (cytosol)

68. hydrogen:NAD+, ferredoxin oxidoreductase, EC 1.12.1.4
   NAD + 2 Oxidizedferredoxin + 2 H2 <-> NADH + 3 H+ + 2 Reducedferredoxin  (cytosol)

69. L Glutamate Ferredoxin Oxidoreductase Transaminating
   10 2-Oxoglutarate + 10 L-Glutamine + 20 H+ + 7 Reducedferredoxin <-> 20 L-Glutamate + 7 Oxidizedferredoxin  (cytosol)

70. 2-oxoglutarate synthase (reversible)
   CoA + 2-Oxoglutarate + 2 ferredoxin (oxidized) 2[4Fe-4S] <-> CO2 + H+ + Succinyl-CoA + 2 ferredoxin (reduced) 2[4Fe-4S]  (cytosol)

71. 2-Oxoglutarate:NADP+ 2-oxidoreductase (CoA-succinylating), EC 1.2.1.52
   NADP + CoA + 2-Oxoglutarate <-> Succinyl-CoA + NADPH + CO2  (cytosol)

72. mevalonate kinase (gtp)
   GTP + Mevalonic acid <-> GDP + H+ + 5-phosphomevalonate  (cytosol)

73. L-lysine:oxygen 6-oxidoreductase (deaminating), EC 1.4.3.20
   H2O + O2 + L-Lysine <-> NH3 + H2O2 + 2-Aminoadipate 6-semialdehyde  (cytosol)

74. Lumped Isoleucine Synthesis, EC 1.1.1.86, 4.2.1.9
   NADPH + H+ + 2-Aceto-2-hydroxybutanoate <-> H2O + NADP + 3MOP  (cytosol)

75. Teichoic acid biosynthesis
   N-Acetyl-beta-D-mannosaminyl-1,4-N-acetyl-D- glucosaminyldiphosphoundecaprenol + CDPglycerol -> Teichoic acid + CMP  (cytosol)

76. DNA replication
   dATP + 0.5 dCTP + TTP + 0.5 dGTP + 4 ATP + H2O -> DNA replication + 4 ADP + 4 Phosphate + PPi  (cytosol)

77. rxn41785_c, EC 1.17.1.11
   NAD + 2 Formate + 2 Oxidized-ferredoxins <-> NADH + 2 CO2 + H+ + 2 Reduced-ferredoxins  (cytosol)

78. myristoyl-UDP-glucosyltransferase (monoglucosyl)
   UDP-glucose + 1,2-Diacyl-sn-glycerol ditetradecanoyl <-> UDP + Monoglucosyl-1,2 dimyristoylglycerol  (cytosol)

79. myristoyl-UDP-glucosyltransferase (diglucosyl)
   UDP-glucose + Monoglucosyl-1,2 dimyristoylglycerol <-> UDP + Diglucosyl-1,2 dimyristoylglycerol  (cytosol)

80. 4-Aminobenzoate Hydroxylase, EC 1.14.13.27
   ABEE + NADH-P-OR-NOP + O2 + 2 H+ <-> p-Aminophenol + NAD(P)+ + H2O + CO2  (cytosol)

81. Dihydrodipicolinate Reductase, EC 1.3.1.26
   tetrahydrodipicolinate + NAD(P)+ <-> Dihydrodipicolinate + H+ + NADH-P-OR-NOP  (cytosol)

82. cardiolipin hydrolase (periplasm, n-C18:0)
   cardiolipin tetraoctadecanoyl + H2O <-> 1,2-dioctadecanoyl-sn-glycerol 3-phosphate + Phosphatidylglycerol dioctadecanoyl  (cytosol)

83. cardiolipin synthase (periplasmic, n-C18:0)
   2 Phosphatidylglycerol dioctadecanoyl <-> Glycerol + cardiolipin tetraoctadecanoyl  (cytosol)

Genes: mtu:Rv0806c, lje:BUE77_01030, lje:BUE77_03005, lje:BUE77_05790, lje:BUE77_07965, lrm:LRC_19590, lje:BUE77_00715, roc:HF520_02550, bxi:BK049_02220, ssr:SALIVB_1124, baco:OXB_0356, stc:str2006, lje:BUE77_06330, lje:BUE77_04555, lai:LAC30SC_04890, lje:BUE77_02530, lje:BUE77_07035, rpe:RPE_1761, fer:FNB15_04195, rpc:RPC_4017, bju:BJ6T_83700, mrm:A7982_04648, aar:Acear_2132, noa:BKM31_32915, now:GBF35_11770, aae:aq_1630, tmar:MARIT_2198, dal:Dalk_2742, lje:BUE77_07025, lje:BUE77_04215, mro:MROS_1678, lje:BUE77_04230, lje:BUE77_04220, lje:BUE77_04225, bpip:BPP43_01660, lrt:LRI_1059, hmc:HYPMC_1765, hmu:Hmuk_1450, spei:EHW89_08225, lje:BUE77_07900, wsu:WS0344, apai:APAC_0499, pleo:OHA_1_00566, kst:KSMBR1_1896, lje:BUE77_07800, lje:BUE77_07795, rpc:RPC_0660, ptx:ABW99_03565, vim:GWK91_09485, vei:Veis_0353, lagg:B0E33_10030, mif:Metin_0155, lje:BUE77_05435, mla:Mlab_0967, lru:HMPREF0538_21108, sve:SVEN_0179